L-arginine biosynthesis in Paenarthrobacter nitroguajacolicus

Class: Amino-acid biosynthesis. Proteins placed by automatic annotation (unreviewed entries).

Sub-pathway: N(2)-acetyl-L-ornithine from L-glutamate
Step 1 of 4: amino-acid N-acetyltransferase (EC 2.3.1.1); glutamate N-acetyltransferase (EC 2.3.1.35). Genes: argJ (FQP90_16425, A0A558GU20)
  L-glutamate + acetyl-CoA = N-acetyl-L-glutamate + CoA + H(+) [RHEA:24292]
  N(2)-acetyl-L-ornithine + L-glutamate = N-acetyl-L-glutamate + L-ornithine [RHEA:15349]
Step 2 of 4: acetylglutamate kinase (EC 2.7.2.8). Genes: argB (FQP90_16420, A0A558GTZ8)
  N-acetyl-L-glutamate + ATP = N-acetyl-L-glutamyl 5-phosphate + ADP [RHEA:14629]
Step 3 of 4: N-acetyl-gamma-glutamyl-phosphate reductase (EC 1.2.1.38). Genes: argC (FQP90_16430, A0A558GU15)
  N-acetyl-L-glutamate 5-semialdehyde + phosphate + NADP(+) = N-acetyl-L-glutamyl 5-phosphate + NADPH + H(+) [RHEA:21588]
Step 4 of 4: acetylornithine transaminase (EC 2.6.1.11). Genes: argD (FQP90_16415, A0A558GUC8)
  N(2)-acetyl-L-ornithine + 2-oxoglutarate = N-acetyl-L-glutamate 5-semialdehyde + L-glutamate [RHEA:18049]

Sub-pathway: carbamoyl phosphate from bicarbonate
Step 1 of 1: carbamoyl-phosphate synthase (glutamine-hydrolyzing) (EC 6.3.5.5). Genes: carA (FQP90_03705, A0A558HBK7)
  hydrogencarbonate + L-glutamine + 2 ATP + H2O = carbamoyl phosphate + L-glutamate + 2 ADP + phosphate + 2 H(+) [RHEA:18633]
  L-glutamine + H2O = L-glutamate + NH4(+) [RHEA:15889]
Step 1 of 1: carbamoyl-phosphate synthase (glutamine-hydrolyzing) (EC 6.3.5.5); carbamoyl-phosphate synthase (ammonia) (EC 6.3.4.16). Genes: carB (FQP90_03700, A0A558HBL1)
  hydrogencarbonate + L-glutamine + 2 ATP + H2O = carbamoyl phosphate + L-glutamate + 2 ADP + phosphate + 2 H(+) [RHEA:18633]
  hydrogencarbonate + NH4(+) + 2 ATP = carbamoyl phosphate + 2 ADP + phosphate + 2 H(+) [RHEA:18029]

Sub-pathway: L-arginine from L-ornithine and carbamoyl phosphate
Step 2 of 3: argininosuccinate synthase (EC 6.3.4.5). Genes: argG (FQP90_16400, A0A558GTZ9)
  L-citrulline + L-aspartate + ATP = 2-(N(omega)-L-arginino)succinate + AMP + diphosphate + H(+) [RHEA:10932]
Step 3 of 3: argininosuccinate lyase (EC 4.3.2.1). Genes: argH (FQP90_16395, A0A558GU36)
  2-(N(omega)-L-arginino)succinate = fumarate + L-arginine [RHEA:24020]

Not placed at a step:
Other members. Genes: argR (FQP90_16405, A0A558GU02)
